Organism: Bifidobacterium choerinum. Proteins placed by automatic annotation (unreviewed entries).

Member: D-alanine--D-alanine ligase (EC 6.3.2.4). Genes: ddl (BCHO_0284, A0A087AHF1)
  2 D-alanine + ATP = D-alanyl-D-alanine + ADP + phosphate + H(+) [RHEA:11224]
Member: UDP-N-acetylmuramate dehydrogenase (EC 1.3.1.98). Genes: murB (BCHO_0995, A0A087AGD4)
  UDP-N-acetyl-alpha-D-muramate + NADP(+) = UDP-N-acetyl-3-O-(1-carboxyvinyl)-alpha-D-glucosamine + NADPH + H(+) [RHEA:12248]
Member: glutamate racemase (EC 5.1.1.3). Genes: murI (BCHO_1637, A0A087A9Z4)
  L-glutamate = D-glutamate [RHEA:12813]
Member: UDP-N-acetylmuramoyl-L-alanine--D-glutamate ligase (EC 6.3.2.9). Genes: murD (BCHO_0343, A0A087AHK9)
  UDP-N-acetyl-alpha-D-muramoyl-L-alanine + D-glutamate + ATP = UDP-N-acetyl-alpha-D-muramoyl-L-alanyl-D-glutamate + ADP + phosphate + H(+) [RHEA:16429]
Member: UDP-N-acetylglucosamine 1-carboxyvinyltransferase (EC 2.5.1.7). Genes: murA (BCHO_0281, A0A087AHE8)
  phosphoenolpyruvate + UDP-N-acetyl-alpha-D-glucosamine = UDP-N-acetyl-3-O-(1-carboxyvinyl)-alpha-D-glucosamine + phosphate [RHEA:18681]
Member: UDP-N-acetylmuramate--L-alanine ligase (EC 6.3.2.8). Genes: murC (BCHO_0340, A0A087AHK6)
  UDP-N-acetyl-alpha-D-muramate + L-alanine + ATP = UDP-N-acetyl-alpha-D-muramoyl-L-alanine + ADP + phosphate + H(+) [RHEA:23372]
Member: UDP-N-acetylmuramoyl-tripeptide--D-alanyl-D-alanine ligase (EC 6.3.2.10). Genes: murF (BCHO_0345, A0A087AHL1)
  D-alanyl-D-alanine + UDP-N-acetyl-alpha-D-muramoyl-L-alanyl-gamma-D-glutamyl-meso-2,6-diaminopimelate + ATP = UDP-N-acetyl-alpha-D-muramoyl-L-alanyl-gamma-D-glutamyl-meso-2,6-diaminopimeloyl-D-alanyl-D-alanine + ADP + phosphate + H(+) [RHEA:28374]
Member: phospho-N-acetylmuramoyl-pentapeptide-transferase (EC 2.7.8.13). Genes: mraY (BCHO_0344, A0A087AHL0)
  UDP-N-acetyl-alpha-D-muramoyl-L-alanyl-gamma-D-glutamyl-meso-2,6-diaminopimeloyl-D-alanyl-D-alanine + di-trans,octa-cis-undecaprenyl phosphate = di-trans,octa-cis-undecaprenyl diphospho-N-acetyl-alpha-D-muramoyl-L-alanyl-D-glutamyl-meso-2,6-diaminopimeloyl-D-alanyl-D-alanine + UMP [RHEA:28386]
Member: lipid II isoglutaminyl synthase (glutamine-hydrolyzing) (EC 6.3.5.13); glutaminase (EC 3.5.1.2). Genes: gatD (BCHO_0234, A0A087AHA1)
  beta-D-GlcNAc-(1->4)-Mur2Ac(oyl-L-Ala-gamma-D-Glu-L-Lys-D-Ala-D-Ala)-di-trans,octa-cis-undecaprenyl diphosphate + L-glutamine + ATP + H2O = beta-D-GlcNAc-(1->4)-Mur2Ac(oyl-L-Ala-D-isoglutaminyl-L-Lys-D-Ala-D-Ala)-di-trans,octa-cis-undecaprenyl diphosphate + L-glutamate + ADP + phosphate + H(+) [RHEA:57928]
  L-glutamine + H2O = L-glutamate + NH4(+) [RHEA:15889]
Member: lipid II isoglutaminyl synthase (glutamine-hydrolyzing) (EC 6.3.5.13). Genes: murT (BCHO_0233, A0A087AHA0)
  beta-D-GlcNAc-(1->4)-Mur2Ac(oyl-L-Ala-gamma-D-Glu-L-Lys-D-Ala-D-Ala)-di-trans,octa-cis-undecaprenyl diphosphate + L-glutamine + ATP + H2O = beta-D-GlcNAc-(1->4)-Mur2Ac(oyl-L-Ala-D-isoglutaminyl-L-Lys-D-Ala-D-Ala)-di-trans,octa-cis-undecaprenyl diphosphate + L-glutamate + ADP + phosphate + H(+) [RHEA:57928]
  beta-D-GlcNAc-(1->4)-Mur2Ac(oyl-L-Ala-gamma-D-Glu-L-Lys-D-Ala-D-Ala)-di-trans,octa-cis-undecaprenyl diphosphate + ATP = beta-D-GlcNAc-(1->4)-Mur2Ac(oyl-L-Ala-gamma-D-O-P-Glu-L-Lys-D-Ala-D-Ala)-di-trans,octa-cis-undecaprenyl diphosphate + ADP [RHEA:59488]
  beta-D-GlcNAc-(1->4)-Mur2Ac(oyl-L-Ala-gamma-D-O-P-Glu-L-Lys-D-Ala-D-Ala)-di-trans,octa-cis-undecaprenyl diphosphate + NH4(+) = beta-D-GlcNAc-(1->4)-Mur2Ac(oyl-L-Ala-D-isoglutaminyl-L-Lys-D-Ala-D-Ala)-di-trans,octa-cis-undecaprenyl diphosphate + phosphate + H(+) [RHEA:57932]
Other members. Genes: murE (BCHO_1518, A0A087AB12), BCHO_1044 (A0A087AFL1)

Pathway: peptidoglycan biosynthesis (cell wall biogenesis) in Bifidobacterium choerinum.
